A KEGG organism pathway
Organism: Artibeus jamaicensis (Jamaican fruit-eating bat) (Eukaryotes > Animals > Mammals > Chiroptera)
The steps and any description are KEGG's general ones. This genome's genes are matched to them by orthology.

[Interactions and regulation (reference wiring, genes placed by orthology)]
  CD80/CD86 activates CD28 and CTLA4.
  VEGFA activates FLT1/119041773 [FLT1].
  ANGPT1 binds TEK.
  119038537 [MHC2] group (119038537 [MHC2], 119040562 [MHC2], 119040793 [MHC2], 119040794 [MHC2], 119052984 [MHC2], 119052987 [MHC2], 119060698 [MHC2], 119061214 [MHC2], 119062087 [MHC2], 119055692 [MHC2], 119055693 [MHC2], 119055694 [MHC2], 119048626 [MHC2], 119056744 [MHC2], 119056745 [MHC2], 119049925 [MHC2], 119057940 [MHC2]) activates 119048495 [TRBV]/119048496 [TRBV].
  ITGAL/ITGB2 binds ICAM1.
  TLR2/TLR4 indirectly activates JUN/FOS.
  TNFSF11 activates TNFRSF11A.

[Genes]
  CD80 (119059148): T-lymphocyte activation antigen CD80 [K05412]
  CD86 (119046982): T-lymphocyte activation antigen CD86 isoform X1 [K05413]
  CD28 (119064348): T-cell-specific surface glycoprotein CD28 isoform X1 [K06470]
  CTLA4 (119064388): cytotoxic T-lymphocyte protein 4 isoform X1 [K06538]
  119038537: MHC class II antigen [K06752]
  119040562: SLA class II histocompatibility antigen, DQ haplotype D alpha chain-like [K06752]
  119040793: SLA class II histocompatibility antigen, DQ haplotype D alpha chain-like [K06752]
  119040794: MHC class II antigen [K06752]
  119052984: MHC class II antigen [K06752]
  119052987: MHC class II antigen [K06752]
  119060698: LOW QUALITY PROTEIN: HLA class II histocompatibility antigen, DP alpha 1 chain-like [K06752]
  119061214: H-2 class II histocompatibility antigen, A-D beta chain-like [K06752]
  119062087: MHC class II antigen [K06752]
  119055692: DLA class II histocompatibility antigen, DR-1 beta chain-like [K06752]
  119055693: MHC class II antigen [K06752]
  119055694: HLA class II histocompatibility antigen, DR alpha chain-like [K06752]
  119048626: MHC class II antigen [K06752]
  119056744: MHC class II antigen [K06752]
  119056745: MHC class II antigen [K06752]
  119049925: HLA class II histocompatibility antigen, DR alpha chain-like [K06752]
  119057940: SLA class II histocompatibility antigen, DQ haplotype D alpha chain-like [K06752]
  119048495: T-cell receptor beta chain V region [K10785]
  119048496: T-cell receptor beta chain V region [K10785]
  ITGAL (119041144): integrin alpha-L isoform X1 [K05718]
  ITGB2 (119058752): integrin beta-2 [K06464]
  ICAM1 (119037076): intercellular adhesion molecule 1 [K06490]
  IL15 (119034905): interleukin-15 [K05433]
  TNFSF13 (119053546): tumor necrosis factor ligand superfamily member 13 [K05475]
  TNFSF13B (119042870): tumor necrosis factor ligand superfamily member 13B [K05476]
  LTB (119053709): lymphotoxin-beta isoform X1 [K03157]
  TNF (119053704): tumor necrosis factor isoform X1 [K03156]
  IL1A (119065843): interleukin-1 alpha [K04383]
  119045049: interleukin-1 beta-like [K04519]
  IL1B (119065847): interleukin-1 beta [K04519]
  IL6 (119042560): interleukin-6 isoform X1 [K05405]
  IL11 (119059955): interleukin-11 isoform X1 [K05417]
  IL18 (119056534): interleukin-18 [K05482]
  TLR2 (119065905): toll-like receptor 2 isoform X1 [K10159]
  TLR4 (119056324): toll-like receptor 4 isoform X1 [K10160]
  JUN (119051654): transcription factor Jun [K04448]
  FOS (119049259): protein c-Fos [K04379]
  TGFB1 (119058462): transforming growth factor beta-1 proprotein [K13375]
  TGFB2 (119045813): transforming growth factor beta-2 proprotein isoform X1 [K13376]
  TGFB3 (119049266): transforming growth factor beta-3 proprotein [K13377]
  IL23A (119040315): interleukin-23 subunit alpha [K05426]
  IL17A (119059740): interleukin-17A isoform X2 [K05489]
  PTH (119050278): parathyroid hormone [K05261]
  CSF1 (119054540): macrophage colony-stimulating factor 1 isoform X1 [K05453]
  TNFSF11 (119042868): tumor necrosis factor ligand superfamily member 11 [K05473]
  TNFRSF11A (119057577): tumor necrosis factor receptor superfamily member 11A isoform X1 [K05147]
  ATP6V1A (119043041): V-type proton ATPase catalytic subunit A [K02145; EC 7.1.2.2]
  119058082: V-type proton ATPase catalytic subunit A [K02145; EC 7.1.2.2]
  ATP6V1B1 (119035776): V-type proton ATPase subunit B, kidney isoform [K02147]
  ATP6V1B2 (119054691): V-type proton ATPase subunit B, brain isoform [K02147]
  ATP6V1C1 (119040388): V-type proton ATPase subunit C 1 [K02148]
  119053349: V-type proton ATPase subunit C [K02148]
  ATP6V1C2 (119053944): V-type proton ATPase subunit C 2 isoform X1 [K02148]
  119037838: V-type proton ATPase subunit D-like [K02149]
  ATP6V1D (119034803): LOW QUALITY PROTEIN: V-type proton ATPase subunit D [K02149]
  ATP6V1E1 (119044376): V-type proton ATPase subunit E 1 [K02150]
  119045594: V-type proton ATPase subunit E-like [K02150]
  ATP6V1E2 (119060918): V-type proton ATPase subunit E 2 isoform X1 [K02150]
  119049378: V-type proton ATPase subunit E 2-like [K02150]
  ATP6V1F (119065650): V-type proton ATPase subunit F [K02151]
  ATP6V1G1 (119044906): V-type proton ATPase subunit G 1 [K02152]
  ATP6V1G3 (119053398): V-type proton ATPase subunit G 3 isoform X1 [K02152]
  ATP6V1G2 (119053715): V-type proton ATPase subunit G 2 isoform X1 [K02152]
  ATP6V0E2 (119035868): V-type proton ATPase subunit e 2 [K02153]
  ATP6V0E1 (119036206): V-type proton ATPase subunit e 1 [K02153]
  119039757: V-type proton ATPase subunit a3-like [K02154]
  TCIRG1 (119041918): V-type proton ATPase 116 kDa subunit a3 [K02154]
  ATP6V0A1 (119052127): V-type proton ATPase 116 kDa subunit a1 [K02154]
  ATP6V0A4 (119059563): V-type proton ATPase 116 kDa subunit a [K02154]
  ATP6V0A2 (119060701): V-type proton ATPase 116 kDa subunit a2 [K02154]
  119038351: probable V-type proton ATPase subunit d [K02146]
  ATP6V0D1 (119061950): V-type proton ATPase subunit d 1 [K02146]
  ATP6V1H (119043737): LOW QUALITY PROTEIN: V-type proton ATPase subunit H [K02144]
  119056047: probable V-type proton ATPase subunit H [K02144]
  ATP6AP1 (119053686): V-type proton ATPase subunit S1 [K03662]
  119061974: V-type proton ATPase 16 kDa proteolipid subunit [K02155]
  ATP6V0C (119058243): V-type proton ATPase 16 kDa proteolipid subunit [K02155]
  ATP6V0B (119052435): V-type proton ATPase 21 kDa proteolipid subunit isoform X1 [K03661]
  CTSK (119034729): cathepsin K [K01371; EC 3.4.22.38]
  ACP5 (119038876): tartrate-resistant acid phosphatase type 5 isoform X1 [K14379; EC 3.1.3.2]
  MMP1 (119054054): interstitial collagenase [K01388; EC 3.4.24.7]
  119054055: stromelysin-1-like [K01394; EC 3.4.24.17]
  119040361: cathepsin L [K01365; EC 3.4.22.15]
  119052097: cathepsin L [K01365; EC 3.4.22.15]
  CSF2 (119037675): granulocyte-macrophage colony-stimulating factor [K05427]
  CCL5 (119065296): C-C motif chemokine 5 [K12499]
  119036306: monocyte chemotactic protein 1B-like isoform X1 [K14624]
  119061590: C-C motif chemokine 3-like [K05408]
  119062643: C-C motif chemokine 3-like [K05408]
  CCL20 (119044749): C-C motif chemokine 20 isoform X1 [K14625]
  119059310: growth-regulated protein homolog gamma-like [K05505]
  119052818: growth-regulated protein homolog isoform X1 [K05505]
  CXCL8 (119052814): interleukin-8 [K10030]
  119052819: C-X-C motif chemokine 15-like [K10030]
  CXCL12 (119044080): stromal cell-derived factor 1 isoform X1 [K10031]
  VEGFA (119055590): vascular endothelial growth factor A [K05448]
  119041773: vascular endothelial growth factor receptor kdr-like [K05096; EC 2.7.10.1]
  FLT1 (119064949): vascular endothelial growth factor receptor 1 [K05096; EC 2.7.10.1]
  ANGPT1 (119054343): angiopoietin-1 [K05465]
  TEK (119046176): angiopoietin-1 receptor [K05121; EC 2.7.10.1]
  IFNG (119042309): interferon gamma [K04687]

[Compounds on the reference map, across all species]
H+; Prostaglandin E2; Vitamin D3

Name of this pathway: Rheumatoid arthritis - Artibeus jamaicensis (Jamaican fruit-eating bat)
KEGG pathway ajm05323
Class: Human Diseases > Immune disease

Rheumatoid arthritis (RA) is a chronic autoimmune joint disease where persistent inflammation affects bone remodeling leading to progressive bone destruction. In RA, abnormal activation of the immune system elevates pro-inflammatory cytokines and chemokines levels, which can promote synovial angiogenesis and leukocyte infiltration. The synovium forms a hyperplastic pannus with infiltrated macrophage-like and fibroblast-like synoviocytes and invades joints by secreting proteinases and inducing osteoclast differentiation.

[Related pathways]
  VEGF signaling pathway; Osteoclast differentiation; Toll-like receptor signaling pathway; Th17 cell differentiation; T cell receptor signaling pathway; Leukocyte transendothelial migration
